# Protein modification > lipidation > glycophosphatidylinositol (GPI) anchor addition > GPI pre-assembly > mannosyltransferase-I complex > alpha-1,4-mannosyltransferase component PIG-M

Organism: Acer truncatum
Source: MapMan bin assignment (PLAZA 5.0)

Genes assigned to this bin (1):
- Atru.chr3.3248

Identifier: 18.3.4.1.3.1
Parent bin: Protein modification > lipidation > glycophosphatidylinositol (GPI) anchor addition > GPI pre-assembly > mannosyltransferase-I complex
